Organism: Glycine max
Source: MapMan bin assignment (MapMan store resource 533)

Transsulfuration pathway (4):
CGS2 CGS1 LOC100812354 LOC100786470

L-homocysteine S-methyltransferase activities (8):
- LOC100811317 (5-methyltetrahydropteroyltriglutamate--homocysteine methyltransferase)
- LOC100776541 (5-methyltetrahydropteroyltriglutamate--homocysteine methyltransferase 1)
- LOC100779947 (5-methyltetrahydropteroyltriglutamate--homocysteine methyltransferase 1)
- LOC100802039 (putative cobalamin-independent methionine synthase)
- LOC100807833 (5-methyltetrahydropteroyltriglutamate--homocysteine methyltransferase)
- glyma.17g188000
- LOC100775388 (5-methyltetrahydropteroyltriglutamate--homocysteine methyltransferase)
- LOC547643 (methionine synthase)

S-methylmethionine cycle (8):
MMT1, LOC100790567, LOC100812265, LOC102668480, MMT2, glyma.20g148700, glyma.03g156500, LOC100811127

Salvage pathway (18):
LOC100807564, glyma.07g116400, LOC100800253, LOC100812492, LOC100500592, glyma.01g244200, LOC100817732, LOC100794485, LOC100796209, LOC100306042, LOC121173119, LOC100818359, LOC100799311, LOC100809191, glyma.15g178600, glyma.04g006000, LOC100779419, LOC100500632

MapMan bin: Amino acid metabolism > aspartate group amino acid biosynthesis > aspartate-derived amino acids > methionine
Identifier: 4.2.2.6
Parent bin: Amino acid metabolism > aspartate group amino acid biosynthesis > aspartate-derived amino acids
Child terms with annotated genes: Amino acid metabolism > aspartate group amino acid biosynthesis > aspartate-derived amino acids > methionine > transsulfuration pathway (4); Amino acid metabolism > aspartate group amino acid biosynthesis > aspartate-derived amino acids > methionine > L-homocysteine S-methyltransferase activities (8); Amino acid metabolism > aspartate group amino acid biosynthesis > aspartate-derived amino acids > methionine > S-methylmethionine cycle (8); Amino acid metabolism > aspartate group amino acid biosynthesis > aspartate-derived amino acids > methionine > salvage pathway (18)
